EMBL GEMs Corynebacterium maris DSM 45190: Glycolysis / Gluconeogenesis
Organism: Corynebacterium maris DSM 45190
21 reactions and 25 genes.
The model file names no subsystems; reactions are grouped by the subsystem or pathway that their identifiers have in BiGG, VMH, KEGG or MetaCyc, so a group may be only a fragment of its pathway.

1. Alcohol dehydrogenase (ethanol, NADP) (ALCD2y), EC 1.1.1.1, 1.1.1.184, 1.1.1.2
   Ethanol + NADP+ ⇌ Acetaldehyde + H+ + NADPH  (cytosol)
   Genes: WP_020933610.1 or WP_020933611.1

2. Enolase (ENO), EC 4.2.1.11
   D-Glycerate 2-phosphate ⇌ H2O + Phosphoenolpyruvate  (cytosol)
   Genes: WP_020934300.1

3. Pyruvate kinase (PYK), EC 2.7.1.40
   ADP + H+ + Phosphoenolpyruvate → ATP + Pyruvate  (cytosol)
   Genes: WP_020935094.1 or WP_084482113.1

4. Pyruvate dehydrogenase (PDH), EC 2.3.1.12
   CoA + NAD+ + Pyruvate → Acetyl-CoA + CO2 + NADH  (cytosol)
   Genes: WP_020935203.1 and WP_020935241.1 and WP_041631997.1

5. Fructose-bisphosphate aldolase (FBA), EC 4.1.2.13
   D-Fructose 1,6-bisphosphate ⇌ Dihydroxyacetone phosphate + Glyceraldehyde 3-phosphate  (cytosol)
   Genes: WP_020935715.1

6. Triose-phosphate isomerase (TPI), EC 5.3.1.1
   Dihydroxyacetone phosphate ⇌ Glyceraldehyde 3-phosphate  (cytosol)
   Genes: WP_020934823.1

7. Glyceraldehyde-3-phosphate dehydrogenase (GAPD), EC 1.2.1.59
   Glyceraldehyde 3-phosphate + NAD+ + Phosphate ⇌ 3-Phospho-D-glyceroyl phosphate + H+ + NADH  (cytosol)
   Genes: WP_020934825.1 or WP_052337728.1

8. Glyceraldehyde-3-phosphate dehydrogenase (NAD(P)+) (phosphorylating) (GAPDi_nadp), EC 1.2.1.59
   3-Phospho-D-glyceroyl phosphate + H+ + NADPH → Glyceraldehyde 3-phosphate + NADP+ + Phosphate  (cytosol)
   Genes: WP_020934825.1

9. Phosphoglycerate kinase (PGK), EC 2.7.2.3
   3-Phospho-D-glycerate + ATP ⇌ 3-Phospho-D-glyceroyl phosphate + ADP  (cytosol)
   Genes: WP_020934824.1

10. Fructose-bisphosphatase (FBP), EC 3.1.3.11
   D-Fructose 1,6-bisphosphate + H2O → D-Fructose 6-phosphate + Phosphate  (cytosol)
   Genes: WP_020934146.1 or WP_020934333.1

11. Glucose 6 phosphate isomerase (G6PI3), EC 5.3.1.9
   Beta D glucose 6 phosphate ⇌ D-Fructose 6-phosphate  (cytosol)

12. Glucose-6-phosphate isomerase (PGI), EC 5.3.1.9
   D-Glucose 6-phosphate ⇌ D-Fructose 6-phosphate  (cytosol)
   Genes: WP_020934210.1

13. Hexokinase (D-glucose:ATP) (HEX1), EC 2.7.1.2
   ATP + D-Glucose → ADP + D-Glucose 6-phosphate + H+  (cytosol)
   Genes: WP_020935185.1

14. PEPCK re (PEPCK_re), EC 4.1.1.32
   GTP + Oxaloacetate → CO2 + GDP + Phosphoenolpyruvate  (cytosol)
   Genes: WP_020935787.1

15. Phosphoglycerate mutase (PGM), EC 5.4.2.12
   D-Glycerate 2-phosphate ⇌ 3-Phospho-D-glycerate  (cytosol)
   Genes: WP_020933829.1 or WP_020935230.1 or WP_041631695.1

16. 1,4-alpha-glucan branching enzyme (glycogen -> bglycogen) (GLBRAN2), EC 2.4.1.18
   Glycogen → Branching glycogen  (cytosol)
   Genes: WP_020934568.1

17. Glycogen phosphorylase (GLCP2), EC 2.4.1.1
   Branching glycogen + Phosphate → D-Glucose 1-phosphate  (cytosol)
   Genes: WP_041631842.1

18. Glucose-1-phosphate adenylyltransferase (GLGC), EC 2.7.7.27
   ATP + D-Glucose 1-phosphate + H+ → ADPglucose + Diphosphate  (cytosol)
   Genes: WP_020934468.1

19. Glycogen synthase (ADPGlc) (GLCS1), EC 2.4.1.21
   ADPglucose → ADP + Glycogen + H+  (cytosol)

20. Glycogen phosphorylase (GLCP)
   Glycogen + Phosphate → D-Glucose 1-phosphate  (cytosol)
   Genes: WP_020934568.1 or WP_041631842.1

21. Glycogen debranching enzyme (bglycogen -> glycogen) (GLDBRAN2), EC 2.4.1.18
   Branching glycogen → Glycogen  (cytosol)
   Genes: WP_020935117.1